Pathway: Vitamin B6 metabolism - Desulfosarcina variabilis
KEGG pathway dvr00750
Organism: Desulfosarcina variabilis (Prokaryotes > Bacteria > Thermodesulfobacteriota > Desulfosarcina)
Projected from a reference pathway through KEGG orthologs, so not all of it need apply to this organism.
Only part of this genome's gene assignments is listed here.
Class: Metabolism > Metabolism of cofactors and vitamins

Reactions:
O-Phospho-4-hydroxy-L-threonine => 4-Hydroxy-L-threonine. O-Phospho-4-hydroxy-L-threonine + H2O <=> 4-Hydroxy-L-threonine + Orthophosphate (R05086, EC 4.2.3.1). Catalysed by threonine synthase: Dvar_06790.
